# Arl14ep
Organism: Mus musculus (translated from human by orthology)
Evidence: text mining, prediction, high-throughput screens or automatic expansion of pathway diagrams; not curated as such by hand
Identifier: Q8BIX3
Protein name: ARL14 effector protein

Text-mined or predicted regulation:
Transcription factors without a cited paper, each regulates transcription of Arl14ep: Cebpa, Ctcf, E2f4, Ets1, Gata3, Prdm14, Stat1 [PAZAR, DoRothEA confidence D]; Foxa1 [HOCOMOCO, JASPAR, PAZAR, DoRothEA confidence C]; Foxp1 [JASPAR, PAZAR, DoRothEA confidence C]; Nfkb1, Sp2 [ENCODE-proximal]; Tcf7 [ReMap, DoRothEA confidence D]; Tfap2c [ENCODE-proximal, PAZAR, DoRothEA confidence D]